L-arginine biosynthesis IV (archaebacteria) in Hypericibacter adhaerens
Subsystem of Hypericibacter-adhaerens (paromita98/RECONSTRUCTION-OF-GENOME-SCALE-METABOLIC-MODEL), a genome-scale metabolic model of Hypericibacter adhaerens. It holds 5 reactions and 5 genes.

- H2O + 2 ATP + L-Glutamine + H2CO3 -> Phosphate + 2 H+ + 2 ADP + L-Glutamate + Carbamoylphosphate in the cytosol. hydrogen-carbonate:L-glutamine amido-ligase (ADP-forming, carbamate-phosphorylating) (EC 6.3.5.5, 2.7.2.9), encoded by NZ_CP042582_1_1129894_1126742 and NZ_CP042582_1_1131687_1130548.
- Carbamoylphosphate + Ornithine -> Phosphate + H+ + Citrulline in the cytosol. Carbamoyl-phosphate:L-ornithine carbamoyltransferase (EC 2.1.3.3), encoded by NZ_CP042582_1_3218804_3217806.
- ATP + Citrulline + L-Aspartate -> PPi + 2 H+ + AMP + L-Argininosuccinate in the cytosol. L-Citrulline:L-aspartate ligase (AMP-forming) (EC 6.3.4.5), encoded by NZ_CP042582_1_5455555_5454386.
- L-Argininosuccinate <-> Fumarate + L-Arginine in the cytosol. 2-(Nomega-L-arginino)succinate arginine-lyase (fumarate-forming) (EC 4.3.2.1), encoded by NZ_CP042582_1_4932541_4933878.
- NH3 + 2 ATP + H2CO3 -> Phosphate + 2 H+ + 2 ADP + Carbamoylphosphate in the cytosol. rxn07456 (EC 6.3.5.5, 2.7.2.9), encoded by NZ_CP042582_1_1129894_1126742 and NZ_CP042582_1_1131687_1130548.

Genes: NZ_CP042582_1_1129894_1126742, NZ_CP042582_1_1131687_1130548, NZ_CP042582_1_4932541_4933878, NZ_CP042582_1_3218804_3217806, NZ_CP042582_1_5455555_5454386